Organism: Homo sapiens

Components:
1. CDNF (Cerebral dopamine neurotrophic factor, UniProt Q49AH0)
2. EFCAB13 (EF-hand calcium-binding domain-containing protein 13, UniProt Q8IY85)
3. LYRM4 (LYR motif-containing protein 4, UniProt Q9HD34)
4. NFS1 (Cysteine desulfurase, UniProt Q9Y697)

hu.MAP: huMAP3_00863.1
Evidence: machine learning method evidence used in automatic assertion (ECO:0008004)

Complex: Predicted complex CDNF-EFCAB13-LYRM4-NFS1
Complex Portal accession: CPX-12570